Organism: Pandoraea aquatica. Proteins placed by automatic annotation (unreviewed entries).

Member: anhydro-N-acetylmuramic acid kinase (EC 2.7.1.170). Genes: anmK (PAQ31011_02059, A0A5E4UKJ8)
  1,6-anhydro-N-acetyl-beta-muramate + ATP + H2O = N-acetyl-D-muramate 6-phosphate + ADP + H(+) [RHEA:24952]

Pathway: 1,6-anhydro-N-acetylmuramate degradation (amino-sugar metabolism) in Pandoraea aquatica.
